AGORA2 Bacteroides coprosuis DSM 18011: Nucleotide salvage pathway
Organism: Bacteroides coprosuis DSM 18011
4 reactions and 3 genes.

1. Adenine Phosphoribosyltransferase (ADPT), EC 2.4.2.7, 2.4.2.8
   Adenine + 5-Phospho-alpha-D-ribose 1-diphosphate → AMP + Diphosphate  (cytosol)
   Genes: BCOP_RS01765

2. Guanine Phosphoribosyltransferase (GUAPRT), EC 2.4.2.22, 2.4.2.7, 2.4.2.8
   Guanine + 5-Phospho-alpha-D-ribose 1-diphosphate → GMP + Diphosphate  (cytosol)
   Genes: BCOP_RS04065

3. Hypoxanthine Phosphoribosyltransferase (Hypoxanthine) (HXPRT), EC 2.4.2.8
   Hypoxanthine + 5-Phospho-alpha-D-ribose 1-diphosphate → IMP + Diphosphate  (cytosol)
   Genes: BCOP_RS04065

4. uracil phosphoribosyltransferase (UPPRT), EC 2.4.2.9
   5-Phospho-alpha-D-ribose 1-diphosphate + uracil → Diphosphate + UMP  (cytosol)
   Genes: BCOP_RS02230 and unknown gene

Genes: BCOP_RS01765, BCOP_RS04065, BCOP_RS02230